Phagosome - Bombus pyrosoma
KEGG pathway bpyo04145
Organism: Bombus pyrosoma (Eukaryotes > Animals > Insects > Hymenoptera)
Projected from a reference pathway through KEGG orthologs, so not all of it need apply to this organism.
Class: Cellular Processes > Transport and catabolism

Phagocytosis is the process of taking in relatively large particles by a cell, and is a central mechanism in the tissue remodeling, inflammation, and defense against infectious agents. A phagosome is formed when the specific receptors on the phagocyte surface recognize ligands on the particle surface. After formation, nascent phagosomes progressively acquire digestive characteristics. This maturation of phagosomes involves regulated interaction with the other membrane organelles, including recycling endosomes, late endosomes and lysosomes. The fusion of phagosomes and lysosomes releases toxic products that kill most bacteria and degrade them into fragments. However, some bacteria have strategies to escape the bactericidal mechanisms associated with phagocytosis and survive within host phagocytes.

[Interactions and regulation (reference wiring, genes placed by orthology)]
Rab5 binds Pi3K59F.

[Genes]
Syx7 (122569806): syntaxin-7 [K08488]
122566216: actin, muscle [K05692]
Arp1 (122568952): actin-5C [K05692]
122573387: actin, clone 403-like [K05692]
Syx18 (122572852): syntaxin-18 [K08492]
Sec22 (122565739): vesicle-trafficking protein SEC22b-B [K08517]
Rab5 (122570836): ras-related protein Rab-5C [K07888]
Pi3K59F (122568120): phosphatidylinositol 3-kinase catalytic subunit type 3 isoform X1 [K00914; EC 2.7.1.137]
Hrs (122574727): hepatocyte growth factor-regulated tyrosine kinase substrate isoform X1 [K12182]
122571165: V-type proton ATPase catalytic subunit [K02145; EC 7.1.2.2]
Vha55 (122575928): V-type proton ATPase subunit [K02147]
Vha44 (122567302): V-type proton ATPase subunit [K02148]
